Fatty acid biosynthesis in Rubrobacter taiwanensis

Class: Lipid metabolism. Proteins placed by automatic annotation (unreviewed entries).

Member: beta-ketoacyl-[acyl-carrier-protein] synthase III (EC 2.3.1.180). Genes: fabH (E0L93_07935, A0A4R1BI98)
  malonyl-[ACP] + acetyl-CoA + H(+) = 3-oxobutanoyl-[ACP] + CO2 + CoA [RHEA:12080]
Member: 3-oxoacyl-[acyl-carrier-protein] reductase (EC 1.1.1.100). Genes: fabG (E0L93_07920, A0A4R1BHA1)
  a (3R)-hydroxyacyl-[ACP] + NADP(+) = a 3-oxoacyl-[ACP] + NADPH + H(+) [RHEA:17397]
Member: beta-ketoacyl-[acyl-carrier-protein] synthase I (EC 2.3.1.41); beta-ketoacyl-[acyl-carrier-protein] synthase II (EC 2.3.1.179). Genes: fabF (E0L93_07910, A0A4R1BHJ3)
  a fatty acyl-[ACP] + malonyl-[ACP] + H(+) = a 3-oxoacyl-[ACP] + holo-[ACP] + CO2 [RHEA:22836]
  (9Z)-hexadecenoyl-[ACP] + malonyl-[ACP] + H(+) = 3-oxo-(11Z)-octadecenoyl-[ACP] + holo-[ACP] + CO2 [RHEA:55040]
Other members. Genes: accB (E0L93_14290, A0A4R1BA97), accB (E0L93_11445, A0A4R1BFX3), E0L93_10240 (A0A4R1BGV6), acpP (E0L93_07915, A0A4R1BHA0)
